# Carbohydrate metabolism > nucleotide sugar biosynthesis > UDP-N-acetylglucosamine biosynthesis

Organism: Arabidopsis thaliana
Source: MapMan bin assignment (MapMan store resource 532)

Carbohydrate metabolism > nucleotide sugar biosynthesis > UDP-N-acetylglucosamine biosynthesis > de novo biosynthesis (5):
- GlcNAc1pUT1 (N-acetylglucosamine-1-phosphate uridylyltransferase 1)
- DRT101 (phosphoglucosamine mutase-like protein)
- GlcNAc1pUT2 (N-acetylglucosamine-1-phosphate uridylyltransferase 2)
- GNA1 (glucose-6-phosphate acetyltransferase 1)
- GFAT (putative glucosamine-fructose-6-phosphate aminotransferase)

Carbohydrate metabolism > nucleotide sugar biosynthesis > UDP-N-acetylglucosamine biosynthesis > salvage biosynthesis (1):
AT1G30540

Identifier: 3.13.9
Parent bin: Carbohydrate metabolism > nucleotide sugar biosynthesis
Child terms with annotated genes: Carbohydrate metabolism > nucleotide sugar biosynthesis > UDP-N-acetylglucosamine biosynthesis > de novo biosynthesis (5); Carbohydrate metabolism > nucleotide sugar biosynthesis > UDP-N-acetylglucosamine biosynthesis > salvage biosynthesis (1)
